MapMan bin: Coenzyme metabolism > thiamine pyrophosphate biosynthesis > hydroxymethylpyrimidine diphosphate biosynthesis
Species: Setaria italica
Database: MapMan bin assignment (PLAZA 5.0)
Identifier: 7.2.1
Parent bin: Coenzyme metabolism > thiamine pyrophosphate biosynthesis
Child terms with annotated genes: Coenzyme metabolism > thiamine pyrophosphate biosynthesis > hydroxymethylpyrimidine diphosphate biosynthesis > hydroxymethylpyrimidine phosphate synthase (ThiC) (1); Coenzyme metabolism > thiamine pyrophosphate biosynthesis > hydroxymethylpyrimidine diphosphate biosynthesis > bifunctional hydroxymethylpyrimidine kinase and thiamine-phosphate diphosphorylase (Th1) (1); Coenzyme metabolism > thiamine pyrophosphate biosynthesis > hydroxymethylpyrimidine diphosphate biosynthesis > thiamine monophosphate phosphatase (Th2) (1)

Coenzyme metabolism > thiamine pyrophosphate biosynthesis > hydroxymethylpyrimidine diphosphate biosynthesis > hydroxymethylpyrimidine phosphate synthase (ThiC) (1):
Seita.9G140100

Coenzyme metabolism > thiamine pyrophosphate biosynthesis > hydroxymethylpyrimidine diphosphate biosynthesis > bifunctional hydroxymethylpyrimidine kinase and thiamine-phosphate diphosphorylase (Th1) (1):
Seita.7G277300

Coenzyme metabolism > thiamine pyrophosphate biosynthesis > hydroxymethylpyrimidine diphosphate biosynthesis > thiamine monophosphate phosphatase (Th2) (1):
Seita.6G254600
